# Taurine and hypotaurine metabolism - Mycobacterium pseudoshottsii
KEGG pathway mpse00430
Organism: Mycobacterium pseudoshottsii (Prokaryotes > Bacteria > Actinomycetota > Mycobacterium)
Genes are placed on KEGG's reference pathway by orthology. The organism may not use every step.
Class: Metabolism > Metabolism of other amino acids

[Phosphate acetyltransferase-acetate kinase pathway, acetyl-CoA => acetate (module M00579, complete in this genome)]
1. Acetyl-CoA <=> Acetyl phosphate. Acetyl-CoA + Orthophosphate <=> CoA + Acetyl phosphate (R00230, EC 2.3.1.8). Catalysed by phosphate acetyltransferase: pta (MPSD_08250).
2. Acetyl phosphate <=> Acetate. ATP + Acetate <=> ADP + Acetyl phosphate (R00315, EC 2.7.2.1). Catalysed by acetate kinase: ackA (MPSD_08260).

[Further reactions]
L-Cysteate => Taurine. L-Cysteate <=> Taurine + CO2 (R01682, EC 4.1.1.15). Catalysed by glutamate decarboxylase: gadB (MPSD_12590).
L-Glutamate => 2-Oxoglutarate. L-Glutamate + NAD+ + H2O <=> 2-Oxoglutarate + Ammonia + NADH + H+ (R00243, EC 1.4.1.2). Catalysed by glutamate dehydrogenase: gdh (MPSD_38880).
Taurine => 5-L-Glutamyl-taurine. (5-L-Glutamyl)-peptide + Taurine <=> Peptide + 5-L-Glutamyl-taurine (R01687, EC 2.3.2.2). Catalysed by gamma-glutamyltranspeptidase / glutathione hydrolase: ggtB (MPSD_37800), ggtA (MPSD_51100).
L-Alanine <=> Pyruvate. L-Alanine + NAD+ + H2O <=> Pyruvate + Ammonia + NADH + H+ (R00396, EC 1.4.1.1). Catalysed by alanine dehydrogenase: ald (MPSD_19470).
3-Sulfino-L-alanine => Hypotaurine. 3-Sulfino-L-alanine <=> Hypotaurine + CO2 (R02466, EC 4.1.1.15). Catalysed by glutamate decarboxylase: gadB.

[Modules complete in this genome]
Phosphate acetyltransferase-acetate kinase pathway, acetyl-CoA => acetate (M00579)
